MapMan bin: Protein homeostasis > protein quality control > ER Quality Control (ERQC) machinery > BiP chaperone system > ERdj3B-BiP-SDF2 chaperone complex
Species: Trifolium pratense
Database: MapMan bin assignment (PLAZA 5.0)
Identifier: 19.1.1.2.1
Parent bin: Protein homeostasis > protein quality control > ER Quality Control (ERQC) machinery > BiP chaperone system
Child terms with annotated genes: Protein homeostasis > protein quality control > ER Quality Control (ERQC) machinery > BiP chaperone system > ERdj3B-BiP-SDF2 chaperone complex > chaperone component BiP (4); Protein homeostasis > protein quality control > ER Quality Control (ERQC) machinery > BiP chaperone system > ERdj3B-BiP-SDF2 chaperone complex > co-chaperone component ERdj3a (1); Protein homeostasis > protein quality control > ER Quality Control (ERQC) machinery > BiP chaperone system > ERdj3B-BiP-SDF2 chaperone complex > component SDF2 (2)

Protein homeostasis > protein quality control > ER Quality Control (ERQC) machinery > BiP chaperone system > ERdj3B-BiP-SDF2 chaperone complex > chaperone component BiP (4):
- TPR.G1158
- TPR.G16584
- TPR.G24151
- TPR.G24206

Protein homeostasis > protein quality control > ER Quality Control (ERQC) machinery > BiP chaperone system > ERdj3B-BiP-SDF2 chaperone complex > co-chaperone component ERdj3a (1):
TPR.G20287

Protein homeostasis > protein quality control > ER Quality Control (ERQC) machinery > BiP chaperone system > ERdj3B-BiP-SDF2 chaperone complex > component SDF2 (2):
TPR.G3109 TPR.G40670
